A KEGG organism pathway
Organism: Castor canadensis (American beaver) (Eukaryotes > Animals > Mammals > Rodents)
Projected from a reference pathway through KEGG orthologs, so not all of it need apply to this organism.

[Interactions and regulation (reference wiring, genes placed by orthology)]
  Egfr activates Shc1.
  Shc1 activates Sos1/Sos2.
  Sos1/Sos2 activates Kras.
  Kras activates Braf/109682021 [BRAF].
  Braf/109682021 [BRAF] binds Ywhab/Ywhaq/Ywhaz.
  Braf/109682021 [BRAF] phosphorylates Map2k1.
  Map2k1 phosphorylates Mapk3/Mapk1.
  Mapk3/Mapk1 inhibits Cic, Tle7 group (Tle7, Tle3, Tle2, Tle6, Tle1) and Etv6 by phosphorylation.
  Mapk3/Mapk1 phosphorylates Ets1.
  Ets1 induces expression of Prox1.
  Tle7 group represses expression of Nr2e1.
  Cic represses expression of Nr2e1.
  Etv6 represses expression of Prox1.
  Rasa1 inhibits Kras.
  Ptpn11 activates Grb2.
  Grb2 activates Sos1/Sos2.
  Spry2 inhibits Grb2.
  Spry2 activates Rasa3.
  Rasa3 inhibits Kras.
  Ppp2ca/Ppp2cb dephosphorylates Ksr2 and Braf/109682021 [BRAF].
  Ksr2 binds Ywhab/Ywhaq/Ywhaz.
  Ipo7 activates Mapk3/Mapk1.
  109684695 [EDL] inhibits Ets1 and Etv6.
  Xpo1 inhibits Etv6.
  Siah1/109693328 [SIAH1] binds Tbl1xr1/Tbl1x.
  Siah1/109693328 [SIAH1] activates Ube2d3 group (Ube2d3, Ube2d4, Ube2d2, Ube2d1, 109680402 [UBE2D], 109702874 [UBE2D]).
  Frk phosphorylates Dok2.
  Src phosphorylates Dok2.
  Tec phosphorylates Dok2.
  Rreb1 inhibits Jun.
  Jun induces expression of Bmp4, Pfn2 group (Pfn2, Pfn1, Pfn3, Pfn4, 109675600 [PFN]) and Dusp10.
  Dusp10 inhibits Mapk9/Mapk8/Mapk10 by dephosphorylation.
  Mapk9/Mapk8/Mapk10 phosphorylates Jun.
  Mapk9/Mapk8/Mapk10 inhibits Etv6 by phosphorylation.
  Etv6 represses expression of Bmp4, Pfn2 group and Dusp10.
  Rac1 activates Tnik and Map3k9.
  Tnik phosphorylates Map3k9 and Map3k7.
  Tnik binds Traf6.
  Traf6 binds Map3k7.
  Map3k7 phosphorylates Map2k7 and Map2k4.
  Map2k4 phosphorylates Mapk9/Mapk8/Mapk10.
  Map2k7 phosphorylates Mapk9/Mapk8/Mapk10.
  Map3k9 phosphorylates Map2k7.
  Ppm1b inhibits Map3k9 and Map3k7 by dephosphorylation.
  Strn3/Strn/Strn4 binds Mapk9/Mapk8/Mapk10, Map2k7 and Jun.
  Cyld activates Traf6.
  Tab2 binds Traf6 and Map3k7.
  Map3k4 phosphorylates Map2k3.
  Map2k3 phosphorylates Mapk14 group (Mapk14, Mapk13, Mapk11, Mapk12).
  Mapk14 group phosphorylates Atf2 and Mef2a.
  Mapk14 group indirectly induces expression of Tbx2.
  Atf2 induces expression of Duox2/Duox1.
  Mef2a induces expression of Sod2.
  Map3k5 phosphorylates Map2k3.
  Map3k7 phosphorylates Map2k3.
  Map3k9 phosphorylates Map2k3.
  Bmp4 activates Bmpr1b.
  Bmpr1b acts indirectly on Mapk14 group.

[Genes]
  Ets1 (109699402): C-ets-1 [K02678]
  Sos1 (109685242): son of sevenless homolog 1 [K03099]
  Sos2 (109686538): son of sevenless [K03099]
  Traf6 (109693564): TNF receptor-associated factor 6 [K03175; EC 2.3.2.27]
  Etv6 (109684694): ETS translocation variant 6/7 [K03211]
  Rasa1 (109694624): ras GTPase-activating protein 1 [K04352]
  Egfr (109693753): epidermal growth factor receptor isoform X1 [K04361; EC 2.7.10.1]
  Grb2 (109681589): growth factor receptor-bound protein 2 isoform X1 [K04364]
  109682021: serine\/threonine-protein kinase B-raf isoform X1 [K04365; EC 2.7.11.1]
  Braf (109698982): LOW QUALITY PROTEIN: serine\/threonine-protein kinase B-raf-like [K04365; EC 2.7.11.1]
  Map2k1 (109687824): dual specificity mitogen-activated protein kinase kinase 1 isoform X1 [K04368; EC 2.7.12.2]
  Mapk3 (109683259): mitogen-activated protein kinase 3 [K04371; EC 2.7.11.24]
  Mapk1 (109684381): mitogen-activated protein kinase 1 isoform X1 [K04371; EC 2.7.11.24]
  Ppp2ca (109689490): serine/threonine-protein phosphatase 2A catalytic subunit alpha isoform [K04382; EC 3.1.3.16]
  Ppp2cb (109692163): serine/threonine-protein phosphatase 2A catalytic subunit beta isoform [K04382; EC 3.1.3.16]
  Rac1 (109692922): ras-related C3 botulinum toxin substrate 1 [K04392]
  Tab2 (109692528): TGF-beta-activated kinase 1 and MAP3K7-binding protein 2 [K04404]
  Map3k9 (109700426): mitogen-activated protein kinase kinase kinase 9 isoform X1 [K04417; EC 2.7.11.25]
  Map3k5 (109697041): mitogen-activated protein kinase kinase kinase 5 isoform X1 [K04426; EC 2.7.11.25]
  Map3k7 (109698497): mitogen-activated protein kinase kinase kinase 7 isoform X1 [K04427; EC 2.7.11.25]
  Map3k4 (109700149): mitogen-activated protein kinase kinase kinase 4 isoform X1 [K04428; EC 2.7.11.25]
  Map2k4 (109693003): dual specificity mitogen-activated protein kinase kinase 4 isoform X1 [K04430; EC 2.7.12.2]
  Map2k7 (109698434): dual specificity mitogen-activated protein kinase kinase 7 isoform X1 [K04431; EC 2.7.12.2]
  Map2k3 (109692052): dual specificity mitogen-activated protein kinase kinase 3 [K04432; EC 2.7.12.2]
  Mapk9 (109686728): mitogen-activated protein kinase 9 isoform X1 [K04440; EC 2.7.11.24]
  Mapk8 (109686738): mitogen-activated protein kinase 8 isoform X1 [K04440; EC 2.7.11.24]
  Mapk10 (109703004): mitogen-activated protein kinase 10-like [K04440; EC 2.7.11.24]
  Mapk14 (109689849): mitogen-activated protein kinase 14 isoform X1 [K04441; EC 2.7.11.24]
  Mapk13 (109689865): mitogen-activated protein kinase 13 [K04441; EC 2.7.11.24]
  Mapk11 (109697389): mitogen-activated protein kinase 11 isoform X1 [K04441; EC 2.7.11.24]
  Mapk12 (109697648): mitogen-activated protein kinase 12 [K04441; EC 2.7.11.24]
  Jun (109700777): transcription factor AP-1 [K04448]
  Atf2 (109689841): LOW QUALITY PROTEIN: cyclic AMP-dependent transcription factor ATF-2 [K04450]
  Ppm1b (109700490): protein phosphatase 1B isoform X1 [K04461; EC 3.1.3.16]
  Tle7 (109678269): groucho [K04497]
  Tle3 (109685491): groucho [K04497]
  Tle2 (109691039): transducin-like enhancer protein 2 [K04497]
  Tle6 (109691053): transducin-like enhancer protein 6 [K04497]
  Tle1 (109696682): transducin-like enhancer protein 1 isoform X1 [K04497]
  109693328: LOW QUALITY PROTEIN: E3 ubiquitin-protein ligase SIAH1-like [K04506; EC 2.3.2.27]
  Siah1 (109697813): E3 ubiquitin-protein ligase SIAH1 isoform X1 [K04506; EC 2.3.2.27]
  Tbl1xr1 (109694036): F-box-like/WD repeat-containing protein TBL1XR1 [K04508]
  Tbl1x (109700615): transducin (beta)-like 1 [K04508]
  Sod2 (109682997): superoxide dismutase [Mn], mitochondrial [K04564; EC 1.15.1.1]
  Bmp4 (109701382): bone morphogenetic protein 4 [K04662]
  Src (109702281): proto-oncogene tyrosine-protein kinase Src [K05704; EC 2.7.10.2]
  109675600: profilin-2-like [K05759]
  Pfn2 (109681535): profilin-2 isoform X1 [K05759]
  Pfn1 (109684734): profilin-1 [K05759]
  Pfn3 (109685779): profilin-3 [K05759]
  Pfn4 (109703025): profilin-4 [K05759]
  Shc1 (109688030): LOW QUALITY PROTEIN: SHC-transforming protein 1 [K06279]
  109680402: ubiquitin-conjugating enzyme E2 D3 [K06689; EC 2.3.2.23]
  Ube2d3 (109682965): ubiquitin-conjugating enzyme E2 D3 isoform X1 [K06689; EC 2.3.2.23]
  Ube2d4 (109685917): ubiquitin-conjugating enzyme E2 D4 [K06689; EC 2.3.2.23]
  Ube2d2 (109689175): ubiquitin-conjugating enzyme E2 D2 [K06689; EC 2.3.2.23]
  Ube2d1 (109701421): ubiquitin-conjugating enzyme E2 D1 isoform X1 [K06689; EC 2.3.2.23]
  109702874: ubiquitin-conjugating enzyme E2 D2-like [K06689; EC 2.3.2.23]
  Ptpn11 (109696291): tyrosine-protein phosphatase non-receptor type 11 isoform X1 [K07293; EC 3.1.3.48]
  Tec (109682894): tyrosine-protein kinase Tec [K07364; EC 2.7.10.2]
  Kras (109687060): GTPase KRas [K07827]
  Nr2e1 (109686961): nuclear receptor subfamily 2 group E member 1 [K08545]
  Cyld (109699460): ubiquitin carboxyl-terminal hydrolase CYLD isoform X1 [K08601; EC 3.4.19.12]
  Tnik (109682271): TRAF2 and NCK-interacting protein kinase [K08840; EC 2.7.11.1]
  Frk (109680260): tyrosine-protein kinase FRK [K08892; EC 2.7.10.2]
  Mef2a (109685078): myocyte-specific enhancer factor 2A isoform X1 [K09260]
  Tbx2 (109683193): T-box protein 2 [K10176]
  Rasa3 (109686940): Ras GTPase-activating protein 3 [K12380]
  Duox2 (109692712): dual oxidase 2 isoform X1 [K13411; EC 1.6.3.1, 1.11.1.-]
  Duox1 (109692713): LOW QUALITY PROTEIN: dual oxidase 1 [K13411; EC 1.6.3.1, 1.11.1.-]
  Bmpr1b (109703066): bone morphogenetic protein receptor type-1B isoform X1 [K13578; EC 2.7.11.30]
  Xpo1 (109687485): exportin-1 [K14290]
  Ywhab (109681358): 14-3-3 protein beta/alpha [K16197]
  Ywhaq (109695924): 14-3-3 protein theta [K16197]
  Ywhaz (109697135): 14-3-3 protein zeta/delta [K16197]
  Spry2 (109699847): protein sprouty homolog 2 [K17383]
  Strn3 (109690445): striatin 1/3/4 [K17608]
  Strn (109690650): striatin 1/3/4 [K17608]
  Strn4 (109691194): striatin 1/3/4 [K17608]
  Ksr2 (109686385): kinase suppressor of Ras 2 [K18529; EC 2.7.11.1]
  Rreb1 (109692212): ras-responsive element-binding protein 1 [K20210]
  Prox1 (109700717): prospero homeobox 1 [K20211]
  Dusp10 (109688198): dual specificity protein phosphatase 10 [K20216; EC 3.1.3.16, 3.1.3.48]
  Ipo7 (109696832): importin-7 [K20223]
  Cic (109691881): capicua transcriptional repressor [K20225]
  109684695: ETS-domain lacking [K20232]
  Dok2 (109695171): docking protein 2 [K20234]
  Samd12 (109683397): sterile alpha motif domain-containing protein 10/12 [K28209]
  Samd10 (109684566): sterile alpha motif domain-containing protein 10/12 [K28209]

Name of this pathway: MAPK signaling pathway - fly - Castor canadensis (American beaver)
KEGG pathway ccan04013
Class: Environmental Information Processing > Signal transduction
